A KEGG organism pathway
Organism: Bacillus cabrialesii (Prokaryotes > Bacteria > Bacilli > Bacillus)
The steps and any description are KEGG's general ones. This genome's genes are matched to them by orthology.

## Reactions
  D-Fructose 6-phosphate <=> D-Mannose 6-phosphate. D-Mannose 6-phosphate <=> D-Fructose 6-phosphate (R00772, EC 5.3.1.8). Catalysed by mannose-6-phosphate isomerase: manA (EFK13_03455), manA (EFK13_18420).
  D-Fructose => D-Fructose 6-phosphate. ATP + D-Fructose <=> ADP + D-Fructose 6-phosphate (R00760, EC 2.7.1.4). Catalysed by fructokinase: EFK13_03450, EFK13_03600.
  D-Fructose 6-phosphate => D-Fructose 1,6-bisphosphate. ATP + D-Fructose 6-phosphate <=> ADP + D-Fructose 1,6-bisphosphate (R00756, EC 2.7.1.11). Catalysed by 6-phosphofructokinase 1: pfkA (EFK13_14845).
  D-Fructose 1,6-bisphosphate => D-Fructose 6-phosphate. D-Fructose 1,6-bisphosphate + H2O <=> D-Fructose 6-phosphate + Orthophosphate (R00762, EC 3.1.3.11). Catalysed by fructose-1,6-bisphosphatase II: glpX (EFK13_19090); fructose-1,6-bisphosphatase III: fbp (EFK13_20605).
  D-Fructose 1,6-bisphosphate <=> D-Glyceraldehyde 3-phosphate. D-Fructose 1,6-bisphosphate <=> Glycerone phosphate + D-Glyceraldehyde 3-phosphate (R01068, EC 4.1.2.13). Catalysed by fructose-bisphosphate aldolase, class II: EFK13_19105.
  D-Glyceraldehyde 3-phosphate <=> Glycerone phosphate (R01015, EC 5.3.1.1). Catalysed by triosephosphate isomerase (TIM): tpiA (EFK13_17410).
  D-Fructose 1-phosphate <=> Glycerone phosphate + D-Glyceraldehyde (R02568, EC 4.1.2.13). Catalysed by fructose-bisphosphate aldolase, class II: EFK13_19105.
  D-Fructose 1-phosphate => D-Fructose 1,6-bisphosphate. ATP + D-Fructose 1-phosphate <=> ADP + D-Fructose 1,6-bisphosphate (R13203, EC 2.7.1.56). Catalysed by 1-phosphofructokinase: pfkB (EFK13_07990).
  D-Fructose => D-Fructose 1-phosphate. Protein N(pi)-phospho-L-histidine + D-Fructose <=> Protein histidine + D-Fructose 1-phosphate (R03232, EC 2.7.1.202). Catalysed by fructose PTS system EIIBC or EIIC component: EFK13_07995; fructose PTS system EIID component: levG (EFK13_13725); fructose PTS system EIIA component: levD (EFK13_13740); fructose PTS system EIIB component: levE (EFK13_13735); fructose PTS system EIIC component: levF (EFK13_13730).
  1,4-beta-D-Mannan => D-Mannose. 1,4-beta-D-Mannan + (n-1) H2O <=> n D-Mannose (R01332, EC 3.2.1.78). Catalysed by mannan endo-1,4-beta-mannosidase: EFK13_03460.
  Fructan => D-Fructose. Fructan(n+1) + H2O <=> D-Fructose + Fructan(n) (R00879, EC 3.2.1.80). Catalysed by fructan beta-fructosidase: EFK13_13715.
  L-Rhamnose <=> L-Rhamnulose (R02437, EC 5.3.1.14). Catalysed by L-rhamnose isomerase: rhaA (EFK13_15970).
  L-Rhamnulose => L-Rhamnulose 1-phosphate. ATP + L-Rhamnulose <=> ADP + L-Rhamnulose 1-phosphate (R03014, EC 2.7.1.5). Catalysed by rhamnulokinase: rhaB (EFK13_15980).
  D-Sorbitol <=> D-Fructose. D-Sorbitol + NAD+ <=> D-Fructose + NADH + H+ (R00875, EC 1.1.1.14). Catalysed by L-iditol 2-dehydrogenase: gutB (EFK13_03590).
  alpha-D-Glucose <=> D-Fructose (R00878, EC 5.3.1.5). Catalysed by xylose isomerase: xylA (EFK13_09700).
  D-Allose 6-phosphate <=> D-Allulose 6-phosphate (R09030, EC 5.3.1.6). Catalysed by ribose 5-phosphate isomerase B: rpiB (EFK13_19000).
  D-Mannitol 1-phosphate <=> D-Fructose 6-phosphate. D-Mannitol 1-phosphate + NAD+ <=> D-Fructose 6-phosphate + NADH + H+ (R00758, EC 1.1.1.17). Catalysed by mannitol-1-phosphate 5-dehydrogenase: EFK13_02445.
  Mannitol => D-Mannitol 1-phosphate. Protein N(pi)-phospho-L-histidine + Mannitol <=> Protein histidine + D-Mannitol 1-phosphate (R02704, EC 2.7.1.197). Catalysed by mannitol PTS system EIIA component: EFK13_02440; mannitol PTS system EIICBA or EIICB component: EFK13_02435.

This pathway is Fructose and mannose metabolism - Bacillus cabrialesii.
KEGG pathway bcab00051
Class: Metabolism > Carbohydrate metabolism
